# Cell cycle organisation > mitosis and meiosis > meiotic recombination > meiotic double strand break initiation > meiotic topoisomerase-VI complex > component b/MTOP6b

Organism: Trochodendron aralioides
Source: MapMan bin assignment (PLAZA 5.0)

Genes assigned to this bin (2):
- TAR374G1125
- TAR622G0653

Identifier: 13.3.5.2.1.2
Parent bin: Cell cycle organisation > mitosis and meiosis > meiotic recombination > meiotic double strand break initiation > meiotic topoisomerase-VI complex
